Prion disease - Gracilinanus agilis (agile gracile opossum)
KEGG pathway gas05020
Organism: Gracilinanus agilis (agile gracile opossum) (Eukaryotes > Animals > Mammals > Didelphimorphia)
Derived from the reference map by orthology, which does not show that the pathway is active here.
Class: Human Diseases > Neurodegenerative disease

[Interactions and regulation (reference wiring, genes placed by orthology)]
- PRNP changes state to PRNP.
- PRNP binds NCAM1/NCAM2 and LAMC1.
- PRNP activates STIP1 and FYN.
- PRNP indirectly activates SOD1.
- PRNP indirectly inhibits BAX.
- STIP1 activates 3',5'-Cyclic AMP.
- 3',5'-Cyclic AMP activates PRKACA/PRKACB/123254019 [PKA].
- PRNP binds HSPA5.
- Calcium cation activates PPP3CB group (PPP3CB, PPP3CC, PPP3CA, PPP3R1).
- PPP3CB group activates BAD by dephosphorylation.
- PRNP inhibits HSPA5.
- PRNP indirectly activates RYR1/RYR2/RYR3 and ITPR1/ITPR2/ITPR3.
- HSPA5 inhibits EIF2AK3.
- EIF2AK3 activates EIF2S1.
- EIF2S1 activates ATF4.
- ATF4 induces expression of DDIT3.
- 123239005 [CASP12]/123241351 [CASP12] activates CASP3 group (CASP3, 123232391 [CASP3], 123251883 [CASP3], 123252074 [CASP3], 123255551 [CASP3]).
- PRNP inhibits CACNA1B group (CACNA1B, CACNA1C, CACNA1D, CACNA1S).
- PRNP inhibits the complex of PSMA6 group (PSMA6, PSMA2, PSMA4, PSMA8, PSMA7, PSMA5, PSMA1, PSMA3, PSMB6, PSMB7, PSMB3, PSMB2, PSMB5, PSMB1, PSMB4) + PSMC2 group (PSMC2, PSMC1, PSMC4, PSMC6, PSMC3, PSMC5, PSMD2, PSMD1, PSMD3, PSMD9, PSMD12, PSMD11, PSMD6, PSMD7, PSMD13, PSMD4, PSMD14, PSMD8, ADRM1, SEM1, 123251874 [PSMC6], 123231805 [PSMC3], 123251994 [PSMD7], 123239202 [PSMD8], 123253369 [RPN13]).
- APAF1 activates CASP9.
- CASP9 activates CASP3 group.
- 123239227 [CYC]/123250609 [CYC] activates CASP9.
- PRNP changes state to PRNP.
- PRNP changes state to PRNP.
- PRNP indirectly activates NOTCH1.
- PRNP activates CAV1/CAV2/CAV3.
- CAV1/CAV2/CAV3 activates FYN.
- FYN activates PIK3CD group (PIK3CD, PIK3CB, PIK3CA, PIK3R1, 123256513 [PIK3R1_2_3], 123256515 [PIK3R1_2_3]).
- PIK3CD group activates PRKCD.
- PRKCD activates the complex of CYBB + 123233242 [CYBA] + NCF1 + NCF2 + RAC1/RAC2 + NCF4.
- The complex of CYBB + 123233242 [CYBA] + NCF1 + NCF2 + RAC1/RAC2 + NCF4 activates MAPK3/MAPK1.
- The complex of CYBB + 123233242 [CYBA] + NCF1 + NCF2 + RAC1/RAC2 + NCF4 activates Hydrogen peroxide/Superoxide.
- MAPK3/MAPK1 activates CREB1 group (CREB1, ATF2, ATF4, CREB3, CREB3L3, CREB3L4, CREB3L2, CREB3L1, ATF6B).
- CREB1 group induces expression of EGR1.
- EGR1 induces expression of 123246769 [CCL5].
- PRNP activates GSK3B and CSNK2A2/CSNK2A1/CSNK2B.
- CSNK2A2/CSNK2A1/CSNK2B inhibits KIF5C group (KIF5C, KIF5B, KIF5A, KLC1, KLC4, KLC2) by phosphorylation.
- GSK3B inhibits KIF5C group by phosphorylation.

[Genes]
- SDHA (123237888): succinate dehydrogenase [ubiquinone] flavoprotein subunit, mitochondrial isoform X1 [K00234; EC 1.3.5.1]
- SDHB (123240343): succinate dehydrogenase [ubiquinone] iron-sulfur subunit, mitochondrial isoform X1 [K00235; EC 1.3.5.1]
- SDHC (123243854): succinate dehydrogenase cytochrome b560 subunit, mitochondrial [K00236]
- SDHD (123241899): succinate dehydrogenase [ubiquinone] cytochrome b small subunit, mitochondrial [K00237]
- 123235316: cytochrome b-c1 complex subunit Rieske, mitochondrial [K00411; EC 7.1.1.8]
- CYTB (63652844): cytochrome b [K00412]
- 123232016: ubiquinol-cytochrome c reductase cytochrome c1 subunit [K00413]
- 123251381: ubiquinol-cytochrome c reductase core subunit 1 [K00414]
- 123234350: ubiquinol-cytochrome c reductase core subunit 2 [K00415]
- 123245091: ubiquinol-cytochrome c reductase subunit 6 [K00416]
- 123231383: ubiquinol-cytochrome c reductase subunit 7 [K00417]
- 123231899: ubiquinol-cytochrome c reductase subunit 7 [K00417]
- 123235701: ubiquinol-cytochrome c reductase subunit 8 [K00418]
- 123232429: ubiquinol-cytochrome c reductase subunit 9 [K00419]
- 123232238: ubiquinol-cytochrome c reductase subunit 10 [K00420]
- PIK3CD (123240288): phosphatidylinositol 4,5-bisphosphate 3-kinase catalytic subunit delta isoform [K00922; EC 2.7.1.153]
- PIK3CB (123242322): phosphatidylinositol 4,5-bisphosphate 3-kinase catalytic subunit beta isoform isoform X1 [K00922; EC 2.7.1.153]
- PIK3CA (123242831): phosphatidylinositol 4,5-bisphosphate 3-kinase catalytic subunit alpha isoform [K00922; EC 2.7.1.153]
- APAF1 (123250560): apoptotic protease-activating factor 1 isoform X1 [K02084]
- ATP8 (63652838): ATP synthase F0 subunit 8 [K02125]
- ATP6 (63652813): ATP synthase F0 subunit 6 [K02126]
- ATP5PB (123247167): ATP synthase F(0) complex subunit B1, mitochondrial [K02127]
- ATP5MC3 (123239238): ATP synthase F(0) complex subunit C3, mitochondrial [K02128]
- ATP5MC1 (123248027): ATP synthase F(0) complex subunit C1, mitochondrial [K02128]
- ATP5MC2 (123255860): ATP synthase F(0) complex subunit C2, mitochondrial [K02128]
- ATP5PF (123242478): ATP synthase-coupling factor 6, mitochondrial [K02131]
- 123232576: F-type H+-transporting ATPase subunit alpha [K02132]
- ATP5F1A (123237774): ATP synthase subunit alpha, mitochondrial isoform X1 [K02132]
- ATP5F1B (123248787): ATP synthase subunit beta, mitochondrial [K02133; EC 7.1.2.2]
- ATP5F1D (123232219): ATP synthase subunit delta, mitochondrial [K02134]
- ATP5F1E (123235084): ATP synthase subunit epsilon, mitochondrial [K02135]
- 123236205: F-type H+-transporting ATPase subunit gamma [K02136]
- ATP5F1C (123248692): ATP synthase subunit gamma, mitochondrial isoform X1 [K02136]
- 123236217: F-type H+-transporting ATPase subunit O [K02137]
- ATP5PO (123242459): LOW QUALITY PROTEIN: ATP synthase subunit O, mitochondrial [K02137]
- ATP5PD (123247865): ATP synthase subunit d, mitochondrial [K02138]
- 123254313: F-type H+-transporting ATPase subunit d [K02138]
- BAD (123251373): bcl2-associated agonist of cell death [K02158]
- BAX (123242888): apoptosis regulator BAX isoform X1 [K02159]
- 123232391: caspase-3-like [K02187; EC 3.4.22.56]
- CASP3 (123251682): caspase-3 [K02187; EC 3.4.22.56]
- 123251883: caspase-3-like [K02187; EC 3.4.22.56]
- 123252074: caspase-3-like [K02187; EC 3.4.22.56]
- 123255551: caspase-3-like [K02187; EC 3.4.22.56]
- COX1 (63652835): cytochrome c oxidase subunit I [K02256; EC 7.1.1.9]
- COX2 (63652837): cytochrome c oxidase subunit II [K02261]
- COX3 (63652814): cytochrome c oxidase subunit III [K02262]
- 123234616: cytochrome c oxidase subunit 4 [K02263]
- 123235419: cytochrome c oxidase subunit 4 [K02263]
- 123232978: cytochrome c oxidase subunit 5a [K02264]
- 123236186: cytochrome c oxidase subunit 5a [K02264]
- 123234790: cytochrome c oxidase subunit 5b [K02265]
- 123235018: cytochrome c oxidase subunit 5b [K02265]
- 123231281: cytochrome c oxidase subunit 6a [K02266]
- 123232406: cytochrome c oxidase subunit 6a [K02266]
- 123243030: cytochrome c oxidase subunit 6b [K02267]
- 123231906: cytochrome c oxidase subunit 6c [K02268]
- COX7A2L (123234692): cytochrome c oxidase subunit 7a [K02270]
- 123240909: cytochrome c oxidase subunit 7a [K02270]
- 123243042: cytochrome c oxidase subunit 7a [K02270]
- 123245157: cytochrome c oxidase subunit 7a [K02270]
- 123234978: cytochrome c oxidase subunit 7b [K02271]
- 123253359: cytochrome c oxidase subunit 7b [K02271]
- 123231409: cytochrome c oxidase subunit 7c [K02272]
- 123254220: cytochrome c oxidase subunit 8 [K02273]
- NOTCH1 (123235183): Notch 1 [K02599]
- PIK3R1 (123236876): phosphatidylinositol 3-kinase regulatory subunit alpha isoform X1 [K02649]
- 123256513: phosphoinositide-3-kinase regulatory subunit alpha/beta/delta [K02649]
- 123256515: phosphoinositide-3-kinase regulatory subunit alpha/beta/delta [K02649]
- PSMA1 (123251452): proteasome subunit alpha type-1 [K02725; EC 3.4.25.1]
- PSMA2 (123230638): proteasome subunit alpha type-2 [K02726; EC 3.4.25.1]
- PSMA3 (123237769): proteasome subunit alpha type-3 [K02727; EC 3.4.25.1]
- PSMA4 (123236493): proteasome subunit alpha type-4 [K02728; EC 3.4.25.1]
- PSMA5 (123247134): proteasome subunit alpha type-5 [K02729; EC 3.4.25.1]
- PSMA6 (123237686): proteasome subunit alpha type-6 isoform X1 [K02730; EC 3.4.25.1]
- PSMA8 (123231740): proteasome subunit alpha-type 8 isoform X1 [K02731; EC 3.4.25.1]
- PSMA7 (123235093): proteasome subunit alpha type-7 isoform X1 [K02731; EC 3.4.25.1]
- PSMB1 (123247030): proteasome subunit beta type-1 [K02732; EC 3.4.25.1]
- PSMB2 (123240465): proteasome subunit beta type-2 [K02734; EC 3.4.25.1]
- PSMB3 (123244037): proteasome subunit beta type-3 [K02735; EC 3.4.25.1]
- PSMB4 (123247306): proteasome subunit beta type-4 [K02736; EC 3.4.25.1]
- PSMB5 (123236021): proteasome subunit beta type-5 [K02737; EC 3.4.25.1]
- PSMB6 (123244337): proteasome subunit beta type-6 isoform X1 [K02738; EC 3.4.25.1]
- PSMB7 (123237363): proteasome subunit beta type-7 [K02739; EC 3.4.25.1]
- PSMD2 (123244704): 26S proteasome regulatory subunit N1 [K03028]
- PSMD4 (123247298): 26S proteasome regulatory subunit N10 [K03029]
- PSMD14 (123242240): 26S proteasome regulatory subunit N11 [K03030]
- 123239202: 26S proteasome regulatory subunit N12 [K03031]
- PSMD8 (123240031): 26S proteasome regulatory subunit N12 [K03031]
- PSMD1 (123244722): 26S proteasome regulatory subunit N2 [K03032]
- PSMD3 (123246164): 26S proteasome regulatory subunit N3 [K03033]
- PSMD12 (123247686): 26S proteasome regulatory subunit N5 [K03035]
- PSMD11 (123246784): 26S proteasome regulatory subunit N6 [K03036]
- PSMD6 (123230672): 26S proteasome regulatory subunit N7 [K03037]
- PSMD7 (123234585): 26S proteasome regulatory subunit N8 [K03038]
- 123251994: 26S proteasome regulatory subunit N8 [K03038]
- PSMD13 (123255088): 26S proteasome regulatory subunit N9 [K03039]
- PSMC2 (123248498): 26S proteasome regulatory subunit T1 [K03061]
- PSMC1 (123237840): 26S proteasome regulatory subunit T2 [K03062]
- PSMC4 (123243011): 26S proteasome regulatory subunit T3 [K03063]
- PSMC6 (123237652): 26S proteasome regulatory subunit 10B [K03064]
- 123251874: LOW QUALITY PROTEIN: 26S proteasome regulatory subunit 10B-like [K03064]
- 123231805: 26S proteasome regulatory subunit T5 [K03065]
- PSMC3 (123253075): 26S proteasome regulatory subunit T5 [K03065]
- PSMC5 (123245180): 26S proteasome regulatory subunit T6 [K03066]
- GSK3B (123242376): glycogen synthase kinase-3 beta isoform X1 [K03083; EC 2.7.11.26]
- CSNK2A2 (123236712): casein kinase II subunit alpha' [K03097; EC 2.7.11.1]
- CSNK2A1 (123237390): casein kinase II subunit alpha isoform X1 [K03097; EC 2.7.11.1]
- CSNK2B (123245101): casein kinase II subunit beta [K03115]
- TNF (123245100): tumor necrosis factor [K03156]
- EIF2S1 (123237723): eukaryotic translation initiation factor 2 subunit 1 [K03237]
- 123231136: LOW QUALITY PROTEIN: heat shock cognate 71 kDa protein-like [K03283]
- HSPA8 (123242128): heat shock cognate 71 kDa protein [K03283]
- 123245130: heat shock 70 kDa protein 1-like [K03283]
- 123245132: heat shock 70 kDa protein 1 [K03283]
- 123248853: LOW QUALITY PROTEIN: heat shock cognate 71 kDa protein-like [K03283]
- 123256386: heat shock 70 kDa protein 6-like [K03283]
- ND1 (63652827): NADH dehydrogenase subunit 1 [K03878; EC 7.1.1.2]
- ND2 (63652830): NADH dehydrogenase subunit 2 [K03879; EC 7.1.1.2]
- ND3 (63652839): NADH dehydrogenase subunit 3 [K03880; EC 7.1.1.2]
- ND4 (63652817): NADH dehydrogenase subunit 4 [K03881; EC 7.1.1.2]
- ND4L (63652840): NADH dehydrogenase subunit 4L [K03882; EC 7.1.1.2]
- ND5 (63652843): NADH dehydrogenase subunit 5 [K03883; EC 7.1.1.2]
- ND6 (63652819): NADH dehydrogenase subunit 6 [K03884; EC 7.1.1.2]
- NDUFS1 (123242709): NADH-ubiquinone oxidoreductase 75 kDa subunit, mitochondrial [K03934; EC 7.1.1.2]
- NDUFS2 (123247042): NADH dehydrogenase [ubiquinone] iron-sulfur protein 2, mitochondrial [K03935; EC 7.1.1.2]
- NDUFS3 (123253065): NADH dehydrogenase [ubiquinone] iron-sulfur protein 3, mitochondrial [K03936; EC 7.1.1.2]
- NDUFS4 (123251840): NADH dehydrogenase [ubiquinone] iron-sulfur protein 4, mitochondrial [K03937]
- NDUFS5 (123243251): NADH dehydrogenase [ubiquinone] iron-sulfur protein 5 [K03938]
- 123231793: NADH dehydrogenase (ubiquinone) Fe-S protein 6 [K03939]
- 123233095: NADH dehydrogenase (ubiquinone) Fe-S protein 6 [K03939]
- 123234266: NADH dehydrogenase (ubiquinone) Fe-S protein 6 [K03939]
- 123235716: NADH dehydrogenase (ubiquinone) Fe-S protein 6 [K03939]
- 123236299: NADH dehydrogenase (ubiquinone) Fe-S protein 6 [K03939]
- 123237537: NADH dehydrogenase (ubiquinone) Fe-S protein 6 [K03939]
- NDUFS6 (123238045): NADH dehydrogenase [ubiquinone] iron-sulfur protein 6, mitochondrial [K03939]
- 123239643: NADH dehydrogenase (ubiquinone) Fe-S protein 6 [K03939]
- 123241641: NADH dehydrogenase (ubiquinone) Fe-S protein 6 [K03939]
- 123243114: NADH dehydrogenase (ubiquinone) Fe-S protein 6 [K03939]
- 123244872: NADH dehydrogenase (ubiquinone) Fe-S protein 6 [K03939]
- 123253055: NADH dehydrogenase (ubiquinone) Fe-S protein 6 [K03939]
- 123256618: NADH dehydrogenase (ubiquinone) Fe-S protein 6 [K03939]
- NDUFS7 (123243713): NADH dehydrogenase [ubiquinone] iron-sulfur protein 7, mitochondrial [K03940; EC 7.1.1.2]
- NDUFS8 (123252817): NADH dehydrogenase [ubiquinone] iron-sulfur protein 8, mitochondrial [K03941; EC 7.1.1.2]
- NDUFV1 (123252812): NADH dehydrogenase [ubiquinone] flavoprotein 1, mitochondrial [K03942; EC 7.1.1.2]
- NDUFV2 (123239561): NADH dehydrogenase [ubiquinone] flavoprotein 2, mitochondrial [K03943; EC 7.1.1.2]
- NDUFV3 (123239614): NADH dehydrogenase [ubiquinone] flavoprotein 3, mitochondrial isoform X1 [K03944]
- NDUFA1 (123253370): NADH dehydrogenase [ubiquinone] 1 alpha subcomplex subunit 1 [K03945]
- 123255009: NADH dehydrogenase (ubiquinone) 1 alpha subcomplex subunit 1 [K03945]
- 123231628: NADH dehydrogenase (ubiquinone) 1 alpha subcomplex subunit 2 [K03946]
- NDUFA2 (123237567): NADH dehydrogenase [ubiquinone] 1 alpha subcomplex subunit 2 [K03946]
- NDUFA3 (123242934): NADH dehydrogenase [ubiquinone] 1 alpha subcomplex subunit 3 [K03947]
- COXFA4 (123248458): cytochrome c oxidase subunit NDUFA4 [K03948]
- COXFA4L2 (123251358): NADH dehydrogenase [ubiquinone] 1 alpha subcomplex subunit 4-like 2 [K03948]
- NDUFA5 (123248757): NADH dehydrogenase [ubiquinone] 1 alpha subcomplex subunit 5 isoform X1 [K03949]
- NDUFA6 (123248543): NADH dehydrogenase [ubiquinone] 1 alpha subcomplex subunit 6 [K03950]
- NDUFA7 (123244311): NADH dehydrogenase [ubiquinone] 1 alpha subcomplex subunit 7 [K03951]
- NDUFA8 (123235383): NADH dehydrogenase [ubiquinone] 1 alpha subcomplex subunit 8 [K03952]
- 123235044: NADH dehydrogenase (ubiquinone) 1 alpha subcomplex subunit 9 [K03953]
- NDUFA9 (123248481): NADH dehydrogenase [ubiquinone] 1 alpha subcomplex subunit 9, mitochondrial [K03953]
- NDUFA10 (123244786): NADH dehydrogenase [ubiquinone] 1 alpha subcomplex subunit 10, mitochondrial [K03954]
- NDUFAB1 (123230980): acyl carrier protein, mitochondrial [K03955]
- NDUFA11 (123232124): NADH dehydrogenase [ubiquinone] 1 alpha subcomplex subunit 11 [K03956]
- NDUFB1 (123235911): NADH dehydrogenase [ubiquinone] 1 beta subcomplex subunit 1 [K03957]
- NDUFB2 (123250730): NADH dehydrogenase [ubiquinone] 1 beta subcomplex subunit 2, mitochondrial [K03958]
- NDUFB3 (123242695): NADH dehydrogenase [ubiquinone] 1 beta subcomplex subunit 3 [K03959]
- NDUFB4 (123242371): NADH dehydrogenase [ubiquinone] 1 beta subcomplex subunit 4 isoform X1 [K03960]
- NDUFB5 (123240327): NADH dehydrogenase [ubiquinone] 1 beta subcomplex subunit 5, mitochondrial [K03961]
- NDUFB6 (123234627): NADH dehydrogenase [ubiquinone] 1 beta subcomplex subunit 6 isoform X1 [K03962]
- 123233754: NADH dehydrogenase (ubiquinone) 1 beta subcomplex subunit 7 [K03963]
- NDUFB7 (123242666): NADH dehydrogenase [ubiquinone] 1 beta subcomplex subunit 7 [K03963]
- NDUFB8 (123238124): NADH dehydrogenase [ubiquinone] 1 beta subcomplex subunit 8, mitochondrial isoform X1 [K03964]
- NDUFB9 (123241490): NADH dehydrogenase [ubiquinone] 1 beta subcomplex subunit 9 isoform X1 [K03965]
- 123242265: NADH dehydrogenase (ubiquinone) 1 beta subcomplex subunit 9 [K03965]
- NDUFB10 (123230909): NADH dehydrogenase [ubiquinone] 1 beta subcomplex subunit 10 [K03966]
- NDUFC1 (123251448): NADH dehydrogenase [ubiquinone] 1 subunit C1, mitochondrial [K03967]
- 123241226: NADH dehydrogenase (ubiquinone) 1 subunit C2 [K03968]
- C1QA (123243133): complement C1q subcomponent subunit A [K03986]
- C1QB (123243136): complement C1q subcomponent subunit B [K03987]
- C1QC (123243134): complement C1q subcomponent subunit C [K03988]
- C5 (123233712): complement component 5 [K03994]
- C6 (123237296): complement component 6 [K03995]
- C7 (123231503): complement component 7 [K03996]
- C8A (123244885): complement component 8 subunit alpha [K03997]
- C8B (123245779): complement component 8 subunit beta [K03998]
- C8G (123235158): complement component 8 subunit gamma [K03999]
- C9 (123237339): complement component 9 [K04000]
- PRKACA (123232104): cAMP-dependent protein kinase catalytic subunit alpha [K04345; EC 2.7.11.11]
- PRKACB (123247653): cAMP-dependent protein kinase catalytic subunit beta isoform X1 [K04345; EC 2.7.11.11]
- 123254019: cAMP-dependent protein kinase catalytic subunit alpha [K04345; EC 2.7.11.11]
- PPP3CB (123232952): serine/threonine-protein phosphatase 2B catalytic subunit beta isoform [K04348; EC 3.1.3.16]
- PPP3CC (123236954): serine/threonine-protein phosphatase 2B catalytic subunit gamma isoform [K04348; EC 3.1.3.16]
- PPP3CA (123252235): serine/threonine-protein phosphatase 2B catalytic subunit alpha isoform [K04348; EC 3.1.3.16]
- MAPK3 (123230857): mitogen-activated protein kinase 3 [K04371; EC 2.7.11.24]
- MAPK1 (123245714): mitogen-activated protein kinase 1 isoform X1 [K04371; EC 2.7.11.24]
- ATF4 (123250763): cyclic AMP-dependent transcription factor ATF-4 [K04374]
- IL1A (123236271): interleukin-1 alpha [K04383]
- RAC1 (123234292): ras-related C3 botulinum toxin substrate 1 isoform X1 [K04392]
- CASP9 (123240973): caspase-9 [K04399; EC 3.4.22.62]
- MAPK9 (123237465): mitogen-activated protein kinase 9 isoform X1 [K04440; EC 2.7.11.24]
- MAPK8 (123238271): mitogen-activated protein kinase 8 [K04440; EC 2.7.11.24]
- MAPK10 (123251179): mitogen-activated protein kinase 10 isoform X1 [K04440; EC 2.7.11.24]
- MAPK13 (123243860): mitogen-activated protein kinase 13 [K04441; EC 2.7.11.24]
- MAPK14 (123245414): mitogen-activated protein kinase 14 isoform X1 [K04441; EC 2.7.11.24]
- MAPK11 (123248655): mitogen-activated protein kinase 11 isoform X1 [K04441; EC 2.7.11.24]
- MAPK12 (123250672): mitogen-activated protein kinase 12 isoform X1 [K04441; EC 2.7.11.24]
- ATF2 (123242200): cyclic AMP-dependent transcription factor ATF-2 [K04450]
- DDIT3 (123250717): DNA damage-inducible transcript 3 protein [K04452]
- IL1B (123234542): interleukin-1 beta [K04519]
- SOD1 (123242467): superoxide dismutase [Cu-Zn] [K04565; EC 1.15.1.1]
- 123239005: caspase 12 [K04741; EC 3.4.22.-]
- 123241351: caspase 12 [K04741; EC 3.4.22.-]
- CACNA1B (123233593): LOW QUALITY PROTEIN: voltage-dependent N-type calcium channel subunit alpha-1B [K04849]
- CACNA1C (123250056): voltage-dependent L-type calcium channel subunit alpha-1C [K04850]
- CACNA1D (123246606): voltage-dependent L-type calcium channel subunit alpha-1D [K04851]
- CACNA1S (123245622): voltage-dependent L-type calcium channel subunit alpha-1S [K04857]
- ITPR1 (123247136): inositol 1,4,5-trisphosphate receptor type 1 [K04958]
- ITPR2 (123250011): inositol 1,4,5-trisphosphate receptor type 2 [K04959]
- ITPR3 (123246373): inositol 1,4,5-trisphosphate receptor type 3 [K04960]
- RYR1 (123240034): ryanodine receptor 1 isoform X1 [K04961]
- RYR2 (123246026): ryanodine receptor 2 [K04962]
- RYR3 (123234093): ryanodine receptor 3 [K04963]
- GRIN1 (123233595): glutamate receptor ionotropic, NMDA 1 [K05208]
- GRIN2B (123249044): glutamate receptor ionotropic, NMDA 2B [K05210]
- GRIN2C (123247927): glutamate receptor ionotropic, NMDA 2C [K05211]
- GRIN2D (123240810): glutamate receptor ionotropic, NMDA 2D [K05212]
- GRIN3A (123230837): glutamate receptor ionotropic, NMDA 3A [K05213]
- 123255063: glutamate receptor ionotropic, NMDA 3B-like [K05214]
- IL6 (123255152): interleukin-6 [K05405]
- PRNP (123234886): major prion protein [K05634]
- LAMC1 (123245918): laminin subunit gamma-1 [K05635]
- FYN (123246567): tyrosine-protein kinase Fyn [K05703; EC 2.7.10.2]
- VDAC1 (123237635): voltage-dependent anion-selective channel protein 1 isoform X1 [K05862]
- SLC25A6 (123242567): ADP/ATP translocase 3 [K05863]
- SLC25A4 (123251663): ADP/ATP translocase 1 [K05863]
- SLC25A31 (123251756): ADP/ATP translocase 4 [K05863]
- CREB1 (123242713): cyclic AMP-responsive element-binding protein 1 isoform X1 [K05870]
- PRKCD (123230752): protein kinase C delta type [K06068; EC 2.7.11.13]
- PPP3R1 (123233359): calcineurin subunit B type 1 [K06268]
- CAV1 (123248545): caveolin-1 isoform X1 [K06278]
- NCAM1 (123241365): neural cell adhesion molecule 1 [K06491]
- NCAM2 (123241659): neural cell adhesion molecule 2 [K06491]
- ADRM1 (123235098): 26S proteasome regulatory subunit N13 [K06691]
- 123253369: 26S proteasome regulatory subunit N13 [K06691]
- PSMD9 (123232346): 26S proteasome regulatory subunit N4 [K06693]
- TUBA4A (123241936): tubulin alpha-4A chain [K07374]
- 123242747: tubulin alpha-1D chain [K07374]
- 123243940: tubulin alpha-8 chain [K07374]
- 123245653: tubulin alpha-3 chain [K07374]
- 123245751: tubulin alpha-3 chain [K07374]
- TUBA1C (123249497): tubulin alpha-1C chain [K07374]
- TUBA8 (123249504): tubulin alpha-8 chain [K07374]
- 123250341: tubulin alpha-1B chain isoform X1 [K07374]
- 123254937: tubulin alpha-4A chain-like [K07374]
- TUBB3 (123233231): tubulin beta-3 chain [K07375]
- TUBB1 (123237157): tubulin beta-1 chain isoform X1 [K07375]
- TUBB4B (123237187): tubulin beta-4B chain isoform X1 [K07375]
- TUBB6 (123239650): tubulin beta-6 chain isoform X1 [K07375]
- TUBB2A (123240471): tubulin beta-2A chain isoform X1 [K07375]
- TUBB4A (123242707): tubulin beta-4A chain isoform X1 [K07375]
- TUBB (123245055): tubulin beta chain isoform X1 [K07375]
- RAC2 (123250082): ras-related C3 botulinum toxin substrate 2 [K07860]
- 123233242: cytochrome b-245, alpha polypeptide [K08009]
- NCF2 (123247741): neutrophil cytosol factor 2 isoform X1 [K08010]
- NCF1 (123255525): neutrophil cytosol factor 1 [K08011]
- NCF4 (123249253): neutrophil cytosol factor 4 [K08012]
- 123239227: cytochrome c [K08738]
- 123250609: cytochrome c [K08738]
- EIF2AK3 (123233149): eukaryotic translation initiation factor 2-alpha kinase 3 [K08860; EC 2.7.11.1]
- CREB3 (123232395): cyclic AMP-responsive element-binding protein 3 [K09048]
- CREB3L3 (123242984): cyclic AMP-responsive element-binding protein 3-like protein 3 isoform X1 [K09048]
- CREB3L4 (123247071): LOW QUALITY PROTEIN: cyclic AMP-responsive element-binding protein 3-like protein 4 [K09048]
- CREB3L2 (123249476): cyclic AMP-responsive element-binding protein 3-like protein 2 [K09048]
- CREB3L1 (123252575): cyclic AMP-responsive element-binding protein 3-like protein 1 [K09048]
- ATF6B (123245162): cyclic AMP-dependent transcription factor ATF-6 beta isoform X1 [K09049]
- EGR1 (123237574): early growth response protein 1 [K09203]
- HSPA5 (123237359): endoplasmic reticulum chaperone BiP [K09490; EC 5.6.1.10]
- STIP1 (123252775): stress-induced-phosphoprotein 1 [K09553]
- PPIF (123238286): peptidyl-prolyl cis-trans isomerase F, mitochondrial [K09565; EC 5.2.1.8]
- 123239067: peptidyl-prolyl cis-trans isomerase F, mitochondrial-like [K09565; EC 5.2.1.8]
- KIF5C (123242267): kinesin heavy chain isoform X1 [K10396; EC 5.6.1.3]
- KIF5B (123249552): kinesin-1 heavy chain [K10396; EC 5.6.1.3]
- KIF5A (123250406): kinesin heavy chain [K10396; EC 5.6.1.3]
- KLC1 (123237612): kinesin light chain [K10407]
- KLC4 (123245675): kinesin light chain [K10407]
- KLC2 (123250997): kinesin light chain [K10407]
- SEM1 (123248949): 26 proteasome complex subunit DSS1 [K10881]
- NDUFB11 (123242333): NADH dehydrogenase [ubiquinone] 1 beta subcomplex subunit 11, mitochondrial isoform X1 [K11351]
- NDUFA12 (123248754): NADH dehydrogenase [ubiquinone] 1 alpha subcomplex subunit 12 [K11352]
- NDUFA13 (123232161): NADH dehydrogenase [ubiquinone] 1 alpha subcomplex subunit 13 [K11353]
- 123246769: C-C motif chemokine 5-like [K12499]
- CAV2 (123250726): caveolin-2 [K12958]
- CAV3 (123230690): caveolin-3 [K12959]
- VDAC2 (123232936): voltage-dependent anion-selective channel protein 2 [K15040]
- VDAC3 (123236979): voltage-dependent anion-selective channel protein 3 isoform X1 [K15041]
- MCU (123232957): calcium uniporter protein, mitochondrial [K20858]
- CYBB (123241617): NADPH oxidase 2 [K21421; EC 1.-.-.-]
